L-threonine biosynthesis in Halopelagius longus

Class: Amino-acid biosynthesis. Proteins placed by automatic annotation (unreviewed entries).

Sub-pathway: L-threonine from L-aspartate
Step 1 of 5: aspartate kinase (EC 2.7.2.4). Genes: DWB78_08915 (A0A1H1EQX9)
  L-aspartate + ATP = 4-phospho-L-aspartate + ADP [RHEA:23776]
Step 4 of 5: homoserine kinase (EC 2.7.1.39). Genes: thrB (DWB78_11900, A0A1H0Y9C6)
  L-homoserine + ATP = O-phospho-L-homoserine + ADP + H(+) [RHEA:13985]
Step 5 of 5: threonine synthase (EC 4.2.3.1). Genes: DWB78_09325 (A0A1H1EVF9)
  O-phospho-L-homoserine + H2O = L-threonine + phosphate [RHEA:10840]

Not placed at a step:
Other members. Genes: DWB78_07305 (A0A1H1E0K2)
